Organism: Cardamine hirsuta
Source: MapMan bin assignment (PLAZA 5.0)

Genes assigned to this bin (3):
- CARHR009000
- CARHR223600
- CARHR040000

MapMan bin: Protein homeostasis > proteolysis > serine-type peptidase activities > chloroplast Clp-type protease complex > non-proteolytic core component ClpR
Identifier: 19.4.2.9.2
Parent bin: Protein homeostasis > proteolysis > serine-type peptidase activities > chloroplast Clp-type protease complex
